KBase model GCF_000219105.1: genome-scale metabolic model of Corallococcus macrosporus

The model has 1199 reactions, 1124 metabolites and 957 genes. Metabolites by compartment: cytosol 1042, extracellular space 82.
The model file names no subsystems; reactions are grouped by the subsystem or pathway that their identifiers have in BiGG, VMH, KEGG or MetaCyc, so a group may be only a fragment of its pathway.

Subsystems (reactions, genes):
- Reactions with no subsystem: 226, 270
- Glycerophospholipid metabolism: 98, 24
- Exchange and demand reactions: 85, 0
- Purine metabolism: 58, 81
- Pyrimidine metabolism: 55, 50
- Transport: 49, 49
- Transport, Inner Membrane: 33, 34
- Fatty acid biosynthesis: 29, 50
- Valine, leucine and isoleucine degradation: 22, 34
- Arginine and proline metabolism: 22, 28
- Porphyrin and chlorophyll metabolism: 22, 16
- Glycine, serine and threonine metabolism: 22, 31
- Glycolysis / Gluconeogenesis: 20, 36
- Cysteine and methionine metabolism: 18, 26
- Phenylalanine, tyrosine and tryptophan biosynthesis: 18, 22
- Lipopolysaccharide biosynthesis: 18, 10
- Fatty acid elongation: 17, 19
- Ubiquinone and other terpenoid-quinone biosynthesis: 17, 25
- Pentose phosphate pathway: 15, 16
- Histidine metabolism: 14, 17
- Alanine, aspartate and glutamate metabolism: 14, 28
- Nicotinate and nicotinamide metabolism: 14, 21
- Folate biosynthesis: 13, 11
- Citrate cycle (TCA cycle): 12, 11
- Amino sugar and nucleotide sugar metabolism: 10, 16
- Lipopolysaccharide Biosynthesis / Recycling: 10, 0
- Oxidative Phosphorylation: 9, 11
- Pantothenate and CoA biosynthesis: 9, 9
- Terpenoid backbone biosynthesis: 9, 8
- Riboflavin metabolism: 9, 6
- Vitamin B6 metabolism: 8, 6
- One carbon pool by folate: 8, 9
- Lysine biosynthesis: 8, 6
- Peptidoglycan biosynthesis: 7, 4
- Phenylalanine metabolism: 7, 11
- Starch and sucrose metabolism: 7, 8
- Inorganic Ion Transport and Metabolism: 7, 17
- Pyruvate metabolism: 7, 7
- Glutathione metabolism: 6, 10
- Streptomycin biosynthesis: 6, 7
- Glyoxylate and dicarboxylate metabolism: 6, 16
- Propanoate metabolism: 6, 3
- Thiamine metabolism: 6, 7
- Tryptophan metabolism: 6, 6
- Fructose and mannose metabolism: 5, 6
- beta-Alanine metabolism: 5, 15
- Lysine degradation: 5, 15
- Cofactor and Prosthetic Group Biosynthesis: 4, 6
- Methane metabolism: 4, 5
- Fatty Acid Degradation: 4, 19
- Synthesis and degradation of ketone bodies: 4, 7
- Naphthalene degradation: 4, 2
- Glycerolipid metabolism: 4, 15
- Carotenoid biosynthesis: 3, 1
- Alternate Carbon Metabolism: 3, 4
- Tyrosine metabolism: 3, 2
- Inositol phosphate metabolism: 3, 2
- Sulfur metabolism: 3, 3
- D-Glutamine and D-glutamate metabolism: 3, 3
- Biotin metabolism: 3, 5
- Benzoate degradation: 2, 5
- Cysteine Metabolism: 2, 5
- Transport, Vacuolar: 2, 1
- Carbon fixation in photosynthetic organisms: 2, 2
- Aminobenzoate degradation: 2, 3
- Pentose and glucuronate interconversions: 2, 2
- Galactose metabolism: 2, 10
- superpathway of chorismate metabolism: 2, 1
- Nitrogen metabolism: 2, 5
- Citric Acid Cycle: 2, 3
- Lipid A-core biosynthesis (E. coli K-12): 2, 1
- adenosylcobalamin biosynthesis II (aerobic): 2, 1
- D-Alanine metabolism: 2, 1
- aerobic respiration I (cytochrome c): 2, 4
- long-chain fatty acid activation: 2, 15
- Valine, leucine, and isoleucine metabolism: 2, 4
- superpathway of (Kdo)2-lipid A biosynthesis: 1, 1
- (aminomethyl)phosphonate degradation: 1, 3
- Methionine Metabolism: 1, 1
- Polycyclic aromatic hydrocarbon degradation: 1, 1
- Purine and Pyrimidine Biosynthesis: 1, 1
- poly(ribitol phosphate) wall teichoic acid biosynthesis I (B. subtilis): 1, 1
- Cyanoamino acid metabolism: 1, 1
- Teichoic acid biosynthesis: 1, 1
- superpathway of phospholipid biosynthesis I (bacteria): 1, 4
- Peptidoglycan Metabolism: 1, 1
- superoxide radicals degradation: 1, 2
- choline-O-sulfate degradation: 1, 1
- Dioxin degradation: 1, 1
- Oxidoreduction of electron transfer metabolites: 1, 14
- rubber biosynthesis: 1, 1
- Valine, leucine and isoleucine biosynthesis: 1, 1
- heterolactic fermentation: 1, 1
- ATP biosynthesis: 1, 6
- Butanoate metabolism: 1, 15
- superpathway of methylglyoxal degradation: 1, 1
- ophiobolin F biosynthesis: 1, 1
- enterobacterial common antigen biosynthesis: 1, 2
- Quinone Biosynthesis: 1, 1
- Selenocompound metabolism: 1, 1
- Methionine and cysteine metabolism: 1, 1
- Carbon fixation pathways in prokaryotes: 1, 3
- superpathway of cytosolic glycolysis (plants), pyruvate dehydrogenase and TCA cycle: 1, 2
- Channel-type facilitator: 1, 1
- Styrene degradation: 1, 1
- Biosynthesis of siderophore group nonribosomal peptides: 1, 1
- trehalose biosynthesis I: 1, 1
- Nucleotide Metabolism: 1, 1
- arsenic detoxification (mammals): 1, 1
- superpathway of histidine, purine, and pyrimidine biosynthesis: 1, 1
- Transport, Outer Membrane Porin: 1, 1
- Respiration: 1, 1
- sedoheptulose bisphosphate bypass: 1, 2
- Alternate Carbon: 1, 1
- pentose phosphate pathway (oxidative branch) I: 1, 1
- Fatty acid activation: 1, 15
- Lipids: 1, 0
- L-lysine biosynthesis I: 1, 0
- Threonine and Lysine Metabolism: 1, 0
- Fatty acid synthesis: 1, 0
- Transport, extracellular: 1, 0

Biomass reaction GramNegativeBiomass auto biomass: 35.5403 H2O + 40.1102 ATP + 0.00309647 NAD + 0.00309647 NADP + 0.00309647 CoA + 0.00309647 FAD + 0.00309647 Pyridoxal phosphate + 0.00309647 S-Adenosyl-L-methionine + 0.219088 L-Glutamate + 0.00309647 Heme + 0.00309647 Mn2+ + 0.50987 Glycine + 0.00309647 Zn2+ + 0.427934 L-Alanine + 0.135407 GTP + 0.285438 L-Lysine + 0.200831 L-Aspartate + 0.00309647 GSH + 0.00309647 Sulfate + 0.246697 L-Arginine + 0.0841036 CTP + 0.219088 L-Glutamine + 0.179456 L-Serine + 0.00309647 TPP + 0.00309647 Cu2+ + 0.127801 L-Methionine + 0.0908319 UTP + 0.00309647 Ca2+ + 0.0472019 L-Tryptophan + 0.154519 L-Phenylalanine + 0.120677 L-Tyrosine + 0.0761465 L-Cysteine + 0.00309647 Tetrahydrofolate + 0.00309647 Cl- + 0.375389 L-Leucine + 0.00941815 dATP + 0.00309647 Putrescine + 0.0792636 L-Histidine + 0.184355 L-Proline + 0.200831 L-Asparagine + 0.00309647 Co2+ + 0.352233 L-Valine + 0.211073 L-Threonine + 0.00309647 Calomide + 0.00309647 10-Formyltetrahydrofolate + 0.00309647 K+ + 0.00309647 Riboflavin + 0.0226164 dGTP + 0.00309647 Mg + 0.00309647 Spermidine + 0.241799 L-Isoleucine + 0.00309647 5-Methyltetrahydrofolate + 0.0226164 dCTP + 0.00941815 TTP + 0.00309647 Siroheme + 0.0250106 Bactoprenyl diphosphate + 0.00309647 Fe2+ + 0.00309647 fe3 + 0.00309647 ACP + 0.00309647 2-Demethylmenaquinone 8 + 0.0250106 core oligosaccharide lipid A + 0.00309647 Menaquinone 8 + 0.010648 phosphatidylethanolamine dioctadecanoyl + 0.010648 Phosphatidylglycerol dioctadecanoyl + 0.00309647 Ubiquinone-8 + 0.0250106 Peptidoglycan polymer (n subunits) + 0.010648 Diisoheptadecanoylphosphatidylethanolamine + 0.010648 Dianteisoheptadecanoylphosphatidylethanolamine + 0.010648 Diisoheptadecanoylphosphatidylglycerol + 0.010648 Dianteisoheptadecanoylphosphatidylglycerol + 0.010648 Stearoylcardiolipin (B. subtilis) + 0.010648 Isoheptadecanoylcardiolipin (B. subtilis) + 0.010648 Anteisoheptadecanoylcardiolipin (B. subtilis) + Protein biosynthesis + DNA replication + RNA transcription => 40 ADP + 39.9969 Phosphate + 0.484587 PPi + 40 H+ + 0.00309647 Dimethylbenzimidazole + 0.00309647 Cobinamide + Biomass + 0.00309647 apo-ACP + 0.0250106 Peptidoglycan polymer (n-1 subunits)